Organism: Nocardioides baekrokdamisoli. Proteins placed by automatic annotation (unreviewed entries).

Other members. Genes: Back2_21060 (A0A3G9J470)

Pathway: acetoin degradation (ketone degradation) in Nocardioides baekrokdamisoli.
